A KEGG organism pathway
Organism: Harmonia axyridis (harlequin ladybird) (Eukaryotes > Animals > Insects > Coleoptera)
Derived from the reference map by orthology, which does not show that the pathway is active here.
Only part of this genome's gene assignments is listed here.

[Reactions]
Nicotinate D-ribonucleotide <=> Deamino-NAD+. ATP + Nicotinate D-ribonucleotide <=> Diphosphate + Deamino-NAD+ (R03005, EC 2.7.7.1, 2.7.7.18). Catalysed by nicotinamide mononucleotide adenylyltransferase: Nmnat (123681239).
Deamino-NAD+ => NAD+. ATP + Deamino-NAD+ + L-Glutamine + H2O <=> AMP + Diphosphate + NAD+ + L-Glutamate (R00257, EC 6.3.5.1). Catalysed by NAD+ synthase (glutamine-hydrolysing): 123684444.
Nicotinate D-ribonucleotide <=> Nicotinate. Nicotinate D-ribonucleotide + Diphosphate + ADP + Orthophosphate <=> Nicotinate + 5-Phospho-alpha-D-ribose 1-diphosphate + ATP + H2O + H+ (R01724, EC 6.3.4.21). Catalysed by nicotinate phosphoribosyltransferase: 123674496.
Nicotinate D-ribonucleotide => Nicotinate D-ribonucleoside. Nicotinate D-ribonucleotide + H2O <=> Nicotinate D-ribonucleoside + Orthophosphate (R03346, EC 3.1.3.5). Catalysed by 5'-nucleotidase: 123679225; 5'-nucleotidase: 123682371.
Nicotinate D-ribonucleoside <=> Nicotinate. Nicotinate D-ribonucleoside + Orthophosphate <=> Nicotinate + alpha-D-Ribose 1-phosphate + H+ (R02295, EC 2.4.2.1). Catalysed by purine-nucleoside phosphorylase: 123676118.
Nicotinate D-ribonucleoside => Nicotinate D-ribonucleotide. Nicotinate D-ribonucleotide + ADP <=> Nicotinate D-ribonucleoside + ATP (R03347, EC 2.7.1.173). Catalysed by nicotinamide/nicotinate riboside kinase: 123687415.
NAD+ => Nicotinamide. NAD+ + H2O <=> Nicotinamide + ADP-ribose (R00102, EC 3.2.2.6). Catalysed by NAD(+) hydrolase SARM1: Sarm (123681357).
Nicotinamide D-ribonucleotide <=> NAD+. ATP + Nicotinamide D-ribonucleotide <=> Diphosphate + NAD+ (R00137, EC 2.7.7.1, 2.7.7.18). Catalysed by nicotinamide mononucleotide adenylyltransferase: Nmnat.
NAD+ => Nicotinamide. NAD+ + Histone N6-acetyl-L-lysine + H2O <=> Nicotinamide + Histone-L-lysine + O-Acetyl-ADP-ribose + H+ (R10633, EC 2.3.1.286). Catalysed by NAD-dependent protein deacetylase sirtuin 2: 123671284; NAD-dependent protein deacetylase/lipoamidase sirtuin 4: Sirt4 (123674769); NAD-dependent protein deacetylase sirtuin 5: 123685637; NAD-dependent protein deacetylase sirtuin 6: 123673166; NAD-dependent protein deacetylase sirtuin 7: 123672570.
NAD+ => Nicotinamide. NAD+ + Protein N6-acetyl-L-lysine + H2O <=> Nicotinamide + Protein lysine + O-Acetyl-ADP-ribose + H+ (R10634, EC 2.3.1.286). Catalysed by NAD-dependent protein deacetylase sirtuin 2: 123671284; NAD-dependent protein deacetylase/lipoamidase sirtuin 4: Sirt4; NAD-dependent protein deacetylase sirtuin 5: 123685637; NAD-dependent protein deacetylase sirtuin 6: 123673166; NAD-dependent protein deacetylase sirtuin 7: 123672570.
NAD+ <=> NADP+. NADPH + NAD+ + H+ <=> NADP+ + NADH + H+ (R13176, EC 7.1.1.1). Catalysed by proton-translocating NAD(P)+ transhydrogenase: 123679243.
Nicotinamide D-ribonucleotide => Nicotinamide-beta-riboside. Nicotinamide D-ribonucleotide + H2O <=> Nicotinamide-beta-riboside + Orthophosphate (R02323, EC 3.1.3.5). Catalysed by 5'-nucleotidase: 123679225; 5'-nucleotidase: 123682371.
Nicotinamide-beta-riboside <=> Nicotinamide. Nicotinamide-beta-riboside + Orthophosphate <=> Nicotinamide + alpha-D-Ribose 1-phosphate (R02294, EC 2.4.2.1). Catalysed by purine-nucleoside phosphorylase: 123676118.
Nicotinamide-beta-riboside => Nicotinamide D-ribonucleotide. ATP + Nicotinamide-beta-riboside <=> ADP + Nicotinamide D-ribonucleotide (R02324, EC 2.7.1.22). Catalysed by nicotinamide/nicotinate riboside kinase: 123687415.

This pathway is Nicotinate and nicotinamide metabolism - Harmonia axyridis (harlequin ladybird).
KEGG pathway haxr00760
Class: Metabolism > Metabolism of cofactors and vitamins
